A KEGG organism pathway
Organism: Stygiolobus caldivivus (Prokaryotes > Archaea > Thermoproteota > Stygiolobus)
Projected from a reference pathway through KEGG orthologs, so not all of it need apply to this organism.

[Genes]
  KN1_07730: RNA-binding protein [K07573]
  KN1_19180: RNA-binding protein [K03679]
  KN1_19200: exosome complex exonuclease [K12589]
  KN1_19190: exosome complex exonuclease Rrp41 [K11600]
  KN1_25340: enolase [K01689; EC 4.2.1.11]
  KN1_13660: hypothetical protein [K12574; EC 3.1.-.-]

The pathway described above: RNA degradation - Stygiolobus caldivivus
KEGG pathway csty03018
Class: Genetic Information Processing > Folding, sorting and degradation
